Chromatin organisation > DNA methylation > RNA-independent DNA methylation > BRAT1-BRP1 anti-silencing regulator complex
Zoysia japonica ssp. nagirizaki, MapMan bin assignment (PLAZA 5.0)

Identifier: 12.5.2.6
Parent bin: Chromatin organisation > DNA methylation > RNA-independent DNA methylation
Child terms with annotated genes: Chromatin organisation > DNA methylation > RNA-independent DNA methylation > BRAT1-BRP1 anti-silencing regulator complex > component BRP1 (1)

Chromatin organisation > DNA methylation > RNA-independent DNA methylation > BRAT1-BRP1 anti-silencing regulator complex > component BRP1 (1):
Zjn_sc00147.1.g00340.1.sm.mkhc
